Linoleic acid metabolism - Sorex fumeus (smoky shrew)
KEGG pathway sfum00591
Organism: Sorex fumeus (smoky shrew) (Eukaryotes > Animals > Mammals > Eulipotyphla)
Derived from the reference map by orthology, which does not show that the pathway is active here.
Class: Metabolism > Lipid metabolism

[Reactions]
* Phosphatidylcholine => Linoleate. Phosphatidylcholine + H2O <=> 1-Acyl-sn-glycero-3-phosphocholine + Linoleate (R07064, EC 3.1.1.4). Catalysed by secretory phospholipase A2: PLA2G12B (130022588), PLA2G3 (130025773), PLA2G12A (130026141), 130031019, 130031463, PLA2G2E (130031564), 130031565, PLA2G2F (130031567), 130031877, PLA2G5 (130031878), PLA2G2C (130032067), PLA2G2D (130032079), 130039170, 130039193, 130039195; cytosolic phospholipase A2: PLA2G4A (130015876), PLA2G4B (130041731), PLA2G4D (130041733), PLA2G4F (130041736), PLA2G4E (130041975); calcium-independent phospholipase A2: PLA2G6 (130044907); HRAS-like suppressor 3: 130039688, 130039812, 130039813, 130039814, 130039815.
* Linoleate => (9Z,11E)-(13S)-13-Hydroperoxyoctadeca-9,11-dienoic acid. Linoleate + Oxygen <=> (9Z,11E)-(13S)-13-Hydroperoxyoctadeca-9,11-dienoic acid (R03626, EC 1.13.11.33). Catalysed by arachidonate 15-lipoxygenase: 130024404.
* Linoleate => 9(10)-EpOME. Linoleate + Oxygen + NADPH + H+ <=> 9(10)-EpOME + NADP+ + H2O (R07055, EC 1.14.14.1, 1.14.14.-). Catalysed by cytochrome P450 family 1 subfamily A2: 130036863; cytochrome P450 family 2 subfamily C: 130029575, 130029594, 130029752, 130029816, 130029854, 130029919, 130038635; cytochrome P450 family 2 subfamily E1: 130015976; cytochrome P450 family 2 subfamily J: 130030991, 130031062, 130031063; cytochrome P450 family 3 subfamily A: 130036475, 130036620, 130036625, 130036628; cytochrome P450 family 2 subfamily C9: 130029818.
* Linoleate => 12(13)-EpOME. Linoleate + Oxygen + NADPH + H+ <=> 12(13)-EpOME + NADP+ + H2O (R07056, EC 1.14.14.1, 1.14.14.-). Catalysed by cytochrome P450 family 1 subfamily A2: 130036863; cytochrome P450 family 2 subfamily C: 130029575, 130029594, 130029752, 130029816, 130029854, 130029919, 130038635; cytochrome P450 family 2 subfamily E1: 130015976; cytochrome P450 family 2 subfamily J: 130030991, 130031062, 130031063; cytochrome P450 family 3 subfamily A: 130036475, 130036620, 130036625, 130036628; cytochrome P450 family 2 subfamily C9: 130029818.
